# Lipid metabolism > lipid degradation > fatty acid degradation > glyoxylate cycle > peroxisomal citrate synthase

Organism: Galdieria sulphuraria
Source: MapMan bin assignment (Mercator4 X4, Ensembl Plants 39)

Genes assigned to this bin (3):
- Gasu_20130 (citrate synthase)
- Gasu_49600 (citrate synthase)
- Gasu_54100 (citrate synthase)

Identifier: 5.7.3.6.1
Parent bin: Lipid metabolism > lipid degradation > fatty acid degradation > glyoxylate cycle
